Coenzyme A biosynthesis in Brachybacterium phenoliresistens

Class: Cofactor biosynthesis. Proteins placed by automatic annotation (unreviewed entries).

Sub-pathway: CoA from (R)-pantothenate
Step 1 of 5: pantothenate kinase (EC 2.7.1.33). Genes: coaA (BF93_10725, Z9JVA8)
  (R)-pantothenate + ATP = (R)-4'-phosphopantothenate + ADP + H(+) [RHEA:16373]
Step 3 of 5: phosphopantothenoylcysteine decarboxylase (EC 4.1.1.36); phosphopantothenate--cysteine ligase (CTP) (EC 6.3.2.5). Genes: coaBC (BF93_07410, Z9JXB7)
  N-[(R)-4-phosphopantothenoyl]-L-cysteine + H(+) = (R)-4'-phosphopantetheine + CO2 [RHEA:16793]
  (R)-4'-phosphopantothenate + L-cysteine + CTP = N-[(R)-4-phosphopantothenoyl]-L-cysteine + CMP + diphosphate + H(+) [RHEA:19397]
Step 4 of 5: pantetheine-phosphate adenylyltransferase (EC 2.7.7.3). Genes: coaD (BF93_05620, Z9JVZ9)
  (R)-4'-phosphopantetheine + ATP + H(+) = 3'-dephospho-CoA + diphosphate [RHEA:19801]
Step 5 of 5: dephospho-CoA kinase (EC 2.7.1.24). Genes: coaE (BF93_07260, Z9JYD9)
  3'-dephospho-CoA + ATP = ADP + CoA + H(+) [RHEA:18245]
